Organism: Zea mays Oh7B
Source: MaizeGDB_E2P2_Oh7B E2P2 pathway table (computationally predicted pathway/genome database)
The source copy stores no step order; order and directions below are inferred from shared metabolites.

Reactions in order:
1. ATP + 5-(2-hydroxyethyl)-4-methylthiazole => H+ + ADP + 4-methyl-5-(2-phosphooxyethyl)thiazole (EC 2.7.1.50)
   enzyme: hydroxyethylthiazole kinase, encoded by Zm00038ab349290
2. 4-methyl-5-(2-phosphooxyethyl)thiazole + 4-amino-2-methyl-5-(diphosphooxymethyl)pyrimidine + H+ => thiamine phosphate + diphosphate (EC 2.5.1.3)
   enzyme: thiamine phosphate synthase, encoded by Zm00038ab141520, Zm00038ab239310, Zm00038ab270920, Zm00038ab403970

Genes (5): Zm00038ab349290, Zm00038ab141520, Zm00038ab239310, Zm00038ab270920, Zm00038ab403970

Pathway name: thiamine salvage II

Identifier: PWY-6897
Synonyms: thiamin salvage II
Pathway class: Thiamine Diphosphate Salvage
Evidence in the reference record: computational
